Organism: Medicago truncatula
Source: MapMan bin assignment (PLAZA 5.0)

Pythosulfokine precursor polypeptide (6):
Medtr1g017590, Medtr1g017700, Medtr1g061120, Medtr1g106030, Medtr2g084855, Medtr5g015140

Pythosulfokine receptor (1):
Medtr2g078810

MapMan bin: Phytohormone action > signalling peptides > NCRP (non-cysteine-rich-peptide) category > phytosulfokine activity
Identifier: 11.10.1.2
Parent bin: Phytohormone action > signalling peptides > NCRP (non-cysteine-rich-peptide) category
Child terms with annotated genes: Phytohormone action > signalling peptides > NCRP (non-cysteine-rich-peptide) category > phytosulfokine activity > pythosulfokine precursor polypeptide (PSK) (6); Phytohormone action > signalling peptides > NCRP (non-cysteine-rich-peptide) category > phytosulfokine activity > pythosulfokine peptide receptor (PSKR) (1)
